Vitamin B6 metabolism - Nostoc sphaeroides
KEGG pathway nsh00750
Organism: Nostoc sphaeroides (Prokaryotes > Bacteria > Cyanobacteriota > Nostoc)
Derived from the reference map by orthology, which does not show that the pathway is active here.
Class: Metabolism > Metabolism of cofactors and vitamins

Reactions:
* 3-Amino-2-oxopropyl phosphate => Pyridoxine phosphate. 3-Amino-2-oxopropyl phosphate + 1-Deoxy-D-xylulose 5-phosphate <=> Pyridoxine phosphate + Orthophosphate + 2 H2O (R05838, EC 2.6.99.2). Catalysed by pyridoxine 5-phosphate synthase: GXM_02098.
* Pyridoxine phosphate => Pyridoxal phosphate. Pyridoxine phosphate + Oxygen <=> Hydrogen peroxide + Pyridoxal phosphate (R00278, EC 1.4.3.5). Catalysed by pyridoxamine 5'-phosphate oxidase: GXM_01523, GXM_00367.
* O-Phospho-4-hydroxy-L-threonine => 4-Hydroxy-L-threonine. O-Phospho-4-hydroxy-L-threonine + H2O <=> 4-Hydroxy-L-threonine + Orthophosphate (R05086, EC 4.2.3.1). Catalysed by threonine synthase: GXM_02401, GXM_02409.
* Pyridoxine <=> Pyridoxal. Pyridoxine + NADP+ <=> Pyridoxal + NADPH + H+ (R01708, EC 1.1.1.65). Catalysed by pyridoxine 4-dehydrogenase: GXM_02388.
* Pyridoxine <=> Pyridoxal. Pyridoxine + Oxygen <=> Pyridoxal + Hydrogen peroxide (R01711, EC 1.4.3.5). Catalysed by pyridoxamine 5'-phosphate oxidase: GXM_01523, GXM_00367.
* Pyridoxamine phosphate => Pyridoxal phosphate. Pyridoxamine phosphate + H2O + Oxygen <=> Pyridoxal phosphate + Ammonia + Hydrogen peroxide (R00277, EC 1.4.3.5). Catalysed by pyridoxamine 5'-phosphate oxidase: GXM_01523, GXM_00367.
* Pyridoxamine <=> Pyridoxal. Pyridoxamine + H2O + Oxygen <=> Pyridoxal + Ammonia + Hydrogen peroxide (R01710, EC 1.4.3.5). Catalysed by pyridoxamine 5'-phosphate oxidase: GXM_01523, GXM_00367.
